Organism: Magnolia biondii
Source: MapMan bin assignment (PLAZA 5.0)

MAP-kinase (7):
MBI05_g07847_MAGBIO, MBI19_g12617_MAGBIO, MBI19_g14620_MAGBIO, MBI19_g29436_MAGBIO, MBI19_g45267_MAGBIO, MBI19_g43500_MAGBIO, MBI19_g26308_MAGBIO

MapMan bin: Protein modification > phosphorylation > protein dual-specifity phosphatase families
Identifier: 18.4.27
Parent bin: Protein modification > phosphorylation
Child terms with annotated genes: Protein modification > phosphorylation > protein dual-specifity phosphatase families > MAP-kinase phosphatase (7)
